L-asparagine biosynthesis I

Organism: Oryza sativa japonica
Source: OryzaCyc PMN 17 (computationally predicted pathway/genome database)

Steps:
1. ATP + L-aspartate + L-glutamine + H2O => AMP + pyrophosphate + L-asparagine + L-glutamate + H+ (EC 6.3.5.4; ASNSYNB-RXN)
   enzyme: asparagine synthase (glutamine-hydrolyzing), encoded by Os03g0291500, Os06g0265000

Genes (2): Os03g0291500, Os06g0265000

Identifier: ASPARAGINE-BIOSYNTHESIS
Pathway class: L-asparagine Biosynthesis
Linked pathways: L-aspartate -> L-aspartate biosynthesis
References: PMID 15039580

Summary:
Supporting evidence for this pathway in Oryza sativa Japonica Group: This pathway is on the list of Common Viridiplantae Pathways (CVP) generated for the COMET project, which includes pathways that are thought to be present in all or most Viridiplantae species including algae. All UPP pathways are automatically imported into databases regardless of Pathologic predictions. Summary from MetaCyc: In both eukaryotes and prokaryotes, L-asparagine is biosynthesized from L-aspartate by amidation using L-glutamine as an amino group donor. In some organisms, including Escherichia coli, a second pathway exists that utilizes ammonia instead (see L-asparagine biosynthesis II). In Escherichia coli asparagine synthetase B, encoded by EG10092, catalyzes this pathway, while asparagine synthetase A, encoded by EG10091, catalyzes the ammonia-dependent reaction. Null mutations in both genes result in asparagine auxotrophy, as does a null mutation only in EG10092 under conditions of ammonia-limited growth. A null mutation only in EG10091 has no observable phenotype. The mammalian asparagine synthetase uses only cellular L-glutamine as amide donor. An archael-type asparagine synthetase has been crystallized [PMID 15039580]. The only known role of L-asparagine is incorporation into proteins.
